Dmpk
Organism: Rattus norvegicus (translated from human by orthology)
Identifier: A0A8I6ANX6

Regulation collected from pathway and interaction resources:
1. A0A8I5ZMQ8 induces transcription of Dmpk [ENCODE-distal, PAZAR, TRRUST, DoRothEA confidence A; PMID 11479593]
2. Spen induces transcription of Dmpk [TRRUST, DoRothEA confidence D; PMID 21637295]